Acetoin degradation in Pseudorhodobacter turbinis

Class: Ketone degradation. Proteins placed by automatic annotation (unreviewed entries).

Other members. Genes: EOK75_05635 (A0A4V1E112)
